Acetoin degradation in Sagittula marina

Class: Ketone degradation. Proteins placed by automatic annotation (unreviewed entries).

Other members. Genes: GGQ68_003990 (A0A7W6DWX8)
